Organism: Salinisphaera hydrothermalis C41B8. Proteins placed by automatic annotation (unreviewed entries).

Sub-pathway: heme O from protoheme
Step 1 of 1: heme o synthase (EC 2.5.1.141). Genes: cyoE (C41B8_00655, A0A084IR80)
  heme b + (2E,6E)-farnesyl diphosphate + H2O = Fe(II)-heme o + diphosphate [RHEA:28070]

Pathway: heme O biosynthesis (porphyrin-containing compound metabolism) in Salinisphaera hydrothermalis C41B8.
